Pathway: Pentose phosphate pathway - Lacinutrix neustonica
KEGG pathway lnu00030
Organism: Lacinutrix neustonica (Prokaryotes > Bacteria > Bacteroidota > Lacinutrix)
The steps and any description are KEGG's general ones. This genome's genes are matched to them by orthology.
Class: Metabolism > Carbohydrate metabolism

Pentose phosphate pathway, non-oxidative phase, fructose-6P => ribose-5P (module M00007, complete in this genome):
1. D-Fructose 6-phosphate + D-Glyceraldehyde 3-phosphate <=> D-Erythrose 4-phosphate + D-Xylulose 5-phosphate (R01067, EC 2.2.1.1). Catalysed by transketolase: N7U66_19670.
2. D-Erythrose 4-phosphate + D-Fructose 6-phosphate <=> Sedoheptulose 7-phosphate + D-Glyceraldehyde 3-phosphate. Sedoheptulose 7-phosphate + D-Glyceraldehyde 3-phosphate <=> D-Erythrose 4-phosphate + D-Fructose 6-phosphate (R08575, EC 2.2.1.2). Catalysed by transaldolase: fsa (N7U66_20385).
3. Sedoheptulose 7-phosphate + D-Glyceraldehyde 3-phosphate <=> D-Ribose 5-phosphate + D-Xylulose 5-phosphate (R01641, EC 2.2.1.1). Catalysed by transketolase: N7U66_19670.
4. D-Xylulose 5-phosphate <=> D-Ribulose 5-phosphate. D-Ribulose 5-phosphate <=> D-Xylulose 5-phosphate (R01529, EC 5.1.3.1). Catalysed by ribulose-phosphate 3-epimerase: rpe (N7U66_15660).
5. D-Ribulose 5-phosphate <=> D-Ribose 5-phosphate. D-Ribose 5-phosphate <=> D-Ribulose 5-phosphate (R01056, EC 5.3.1.6). Catalysed by ribose 5-phosphate isomerase A: rpiA (N7U66_17080); ribose 5-phosphate isomerase B: rpiB (N7U66_12410).

Formaldehyde assimilation, ribulose monophosphate pathway (module M00345, partly present):
1. D-Ribulose 5-phosphate + Formaldehyde <=> D-arabino-Hex-3-ulose 6-phosphate. Reaction R05338. No gene is listed for this step.
2. D-arabino-Hex-3-ulose 6-phosphate <=> D-Fructose 6-phosphate. Reaction R05339. No gene is listed for this step.
3. D-Fructose 6-phosphate => D-Fructose 1,6-bisphosphate. ATP + D-Fructose 6-phosphate <=> ADP + D-Fructose 1,6-bisphosphate (R00756, EC 2.7.1.11). Catalysed by 6-phosphofructokinase 1: N7U66_16985.
4. D-Fructose 1,6-bisphosphate <=> D-Glyceraldehyde 3-phosphate. D-Fructose 1,6-bisphosphate <=> Glycerone phosphate + D-Glyceraldehyde 3-phosphate (R01068, EC 4.1.2.13). Catalysed by fructose-bisphosphate aldolase, class II: fbaA (N7U66_15735).

Further reactions:
* D-Ribose 5-phosphate <=> 5-Phospho-alpha-D-ribose 1-diphosphate. ATP + D-Ribose 5-phosphate <=> AMP + 5-Phospho-alpha-D-ribose 1-diphosphate (R01049, EC 2.7.6.1). Catalysed by ribose-phosphate pyrophosphokinase: N7U66_10930, prs (N7U66_16915).
* 2-Deoxy-D-ribose 5-phosphate <=> D-Glyceraldehyde 3-phosphate. 2-Deoxy-D-ribose 5-phosphate <=> D-Glyceraldehyde 3-phosphate + Acetaldehyde (R01066, EC 4.1.2.4). Catalysed by deoxyribose-phosphate aldolase: deoC (N7U66_03780).

Modules complete in this genome:
* PRPP biosynthesis, ribose-5P => PRPP (M00005)
* Pentose phosphate pathway, non-oxidative phase, fructose-6P => ribose-5P (M00007)
